Alanine, aspartate and glutamate metabolism - Brevibacillus choshinensis
KEGG pathway bchs00250
Organism: Brevibacillus choshinensis (Prokaryotes > Bacteria > Bacilli > Brevibacillus)
Derived from the reference map by orthology, which does not show that the pathway is active here.
Only part of this genome's gene assignments is listed here.
Class: Metabolism > Amino acid metabolism

## GABA (gamma-Aminobutyrate) shunt (module M00027, partly present)
(1) L-Glutamate => 4-Aminobutanoate. Reaction R00261.
(2) 4-Aminobutanoate <=> Succinate semialdehyde. 4-Aminobutanoate + 2-Oxoglutarate <=> Succinate semialdehyde + L-Glutamate (R01648, EC 2.6.1.19). Catalysed by 4-aminobutyrate aminotransferase: JNE38_16345; 4-aminobutyrate aminotransferase / (S)-3-amino-2-methylpropionate transaminase / 5-aminovalerate transaminase: gabT (JNE38_11055), gabT (JNE38_23655).
(3) Succinate semialdehyde => Succinate. Succinate semialdehyde + NAD+ + H2O <=> Succinate + NADH + H+ (R00713, EC 1.2.1.16). Catalysed by succinate-semialdehyde dehydrogenase / glutarate-semialdehyde dehydrogenase: JNE38_27010. Alternatively: Succinate semialdehyde + NADP+ + H2O <=> Succinate + NADPH + H+ (R00714, EC 1.2.1.16, 1.2.1.79). Catalysed by succinate-semialdehyde dehydrogenase / glutarate-semialdehyde dehydrogenase: JNE38_27010.

## Further reactions
* L-Glutamate <=> Ammonia + 2-Oxoglutarate. L-Glutamate + NAD+ + H2O <=> 2-Oxoglutarate + Ammonia + NADH + H+ (R00243, EC 1.4.1.2). Catalysed by glutamate dehydrogenase: JNE38_12590, JNE38_23660.
* L-Glutamate <=> Ammonia + 2-Oxoglutarate. L-Glutamate + NADP+ + H2O <=> 2-Oxoglutarate + Ammonia + NADPH + H+ (R00248, EC 1.4.1.13, 1.4.1.4). Catalysed by glutamate dehydrogenase (NADP+): gdhA (JNE38_30160); glutamate synthase (NADPH) large chain: gltB (JNE38_14295).
* L-Glutamine + 2-Oxoglutarate => L-Glutamate. 2 L-Glutamate + NADP+ <=> L-Glutamine + 2-Oxoglutarate + NADPH + H+ (R00114, EC 1.4.1.13). Catalysed by glutamate synthase (NADPH) large chain: gltB.
* L-Glutamate => L-Glutamine. ATP + L-Glutamate + Ammonia <=> ADP + Orthophosphate + L-Glutamine (R00253, EC 6.3.1.2). Catalysed by glutamine synthetase: glnA (JNE38_17345), glnA (JNE38_26740).
* L-Glutamine => Ammonia + L-Glutamate. L-Glutamine + H2O <=> L-Glutamate + Ammonia (R00256, EC 3.5.1.2, 6.3.5.5). Catalysed by glutaminase: glsA (JNE38_11750); carbamoyl-phosphate synthase large subunit: carB (JNE38_19145), carB (JNE38_28230); carbamoyl-phosphate synthase small subunit: carA (JNE38_19150), JNE38_28235; phosphoribosylformylglycinamidine synthase subunit PurQ / glutaminase: purQ (JNE38_03355).
* L-Glutamine => Carbamoyl phosphate. 2 ATP + L-Glutamine + HCO3- + H2O <=> 2 ADP + Orthophosphate + L-Glutamate + Carbamoyl phosphate (R00575, EC 6.3.5.5). Catalysed by carbamoyl-phosphate synthase large subunit: carB; carbamoyl-phosphate synthase small subunit: carA, JNE38_28235.
* L-Glutamine => D-Glucosamine 6-phosphate. L-Glutamine + D-Fructose 6-phosphate <=> L-Glutamate + D-Glucosamine 6-phosphate (R00768, EC 2.6.1.16). Catalysed by glutamine---fructose-6-phosphate transaminase (isomerizing): glmS (JNE38_01745), glmS (JNE38_07245).
* L-Glutamine => 5-Phosphoribosylamine. 5-Phosphoribosylamine + Diphosphate + L-Glutamate <=> L-Glutamine + 5-Phospho-alpha-D-ribose 1-diphosphate + H2O (R01072, EC 2.4.2.14). Catalysed by amidophosphoribosyltransferase: JNE38_03365.
* (S)-1-Pyrroline-5-carboxylate <=> L-Glutamate. (S)-1-Pyrroline-5-carboxylate + NAD+ + 2 H2O <=> L-Glutamate + NADH + H+ (R00707, EC 1.2.1.88). Catalysed by 1-pyrroline-5-carboxylate dehydrogenase: pruA (JNE38_03615).
* (S)-1-Pyrroline-5-carboxylate <=> L-Glutamate. (S)-1-Pyrroline-5-carboxylate + NADP+ + 2 H2O <=> L-Glutamate + NADPH + H+ (R00708, EC 1.2.1.88). Catalysed by 1-pyrroline-5-carboxylate dehydrogenase: pruA.
* Pyruvate => L-Alanine. L-Alanine + NAD+ + H2O <=> Pyruvate + Ammonia + NADH + H+ (R00396, EC 1.4.1.1). Catalysed by alanine dehydrogenase: ald (JNE38_12315), ald (JNE38_26795).
* L-Aspartate => Oxaloacetate. L-Aspartate + H2O + Oxygen <=> Oxaloacetate + Ammonia + Hydrogen peroxide (R00357, EC 1.4.3.16, 1.4.3.2). Catalysed by L-aspartate oxidase: JNE38_00885; L-amino-acid oxidase: JNE38_14535.
* L-Asparagine => L-Aspartate. L-Asparagine + H2O <=> L-Aspartate + Ammonia (R00485, EC 3.5.1.1). Catalysed by L-asparaginase: JNE38_12595.
* L-Aspartate => Fumarate. L-Aspartate <=> Fumarate + Ammonia (R00490, EC 4.3.1.1). Catalysed by aspartate ammonia-lyase: aspA (JNE38_18625).
* L-Aspartate <=> L-Asparagine. ATP + L-Aspartate + L-Glutamine + H2O <=> AMP + Diphosphate + L-Asparagine + L-Glutamate (R00578, EC 6.3.5.4). Catalysed by asparagine synthase (glutamine-hydrolysing): asnB (JNE38_10580), asnB (JNE38_11470).
* L-Aspartate => N6-(1,2-Dicarboxyethyl)-AMP. GTP + IMP + L-Aspartate <=> GDP + Orthophosphate + N6-(1,2-Dicarboxyethyl)-AMP (R01135, EC 6.3.4.4). Catalysed by adenylosuccinate synthase: JNE38_30330.
* N6-(1,2-Dicarboxyethyl)-AMP => Fumarate. N6-(1,2-Dicarboxyethyl)-AMP <=> Fumarate + AMP (R01083, EC 4.3.2.2). Catalysed by adenylosuccinate lyase: purB (JNE38_03165).
* L-Aspartate => N-Carbamoyl-L-aspartate. Carbamoyl phosphate + L-Aspartate <=> Orthophosphate + N-Carbamoyl-L-aspartate (R01397, EC 2.1.3.2). Catalysed by aspartate carbamoyltransferase catalytic subunit: JNE38_19160.
* L-Aspartate => N-(L-Arginino)succinate. ATP + L-Citrulline + L-Aspartate <=> AMP + Diphosphate + N-(L-Arginino)succinate (R01954, EC 6.3.4.5). Catalysed by argininosuccinate synthase: JNE38_28205.
* N-(L-Arginino)succinate => Fumarate. N-(L-Arginino)succinate <=> Fumarate + L-Arginine (R01086, EC 4.3.2.1). Catalysed by argininosuccinate lyase: argH (JNE38_23465), argH (JNE38_23695), argH (JNE38_28200).
